Organism: Brassica rapa
Source: MapMan bin assignment (PLAZA 5.0)

Genes assigned to this bin (1):
- BraA04t16420Z

MapMan bin: Cell cycle organisation > mitosis and meiosis > meiotic recombination > meiotic double strand break processing > ssDNA endonuclease (COM1/SAE2)
Identifier: 13.3.5.3.3
Parent bin: Cell cycle organisation > mitosis and meiosis > meiotic recombination > meiotic double strand break processing
